Organism: Micrococcus terreus. Proteins placed by automatic annotation (unreviewed entries).

Sub-pathway: XMP from IMP
Step 1 of 1: IMP dehydrogenase (EC 1.1.1.205). Genes: guaB (SAMN04487966_101251, A0A1I7ME69)
  IMP + NAD(+) + H2O = XMP + NADH + H(+) [RHEA:11708]

Pathway: XMP biosynthesis via de novo pathway (purine metabolism) in Micrococcus terreus.
